Organism: Cellulomonas terrae. Proteins placed by automatic annotation (unreviewed entries).

Member: coproporphyrin ferrochelatase (EC 4.99.1.9). Genes: hemH (CTE05_11640, A0A511JHZ9)
  Fe-coproporphyrin III + 2 H(+) = coproporphyrin III + Fe(2+) [RHEA:49572]

Pathway: protoheme biosynthesis (porphyrin-containing compound metabolism) in Cellulomonas terrae.
